Galactose metabolism in Palleronia sediminis

Class: Carbohydrate metabolism. Proteins placed by automatic annotation (unreviewed entries).

Member: UDP-glucose 4-epimerase (EC 5.1.3.2). Genes: galE (E2L08_11875, A0A4R6A5Q4)
  UDP-alpha-D-glucose = UDP-alpha-D-galactose [RHEA:22168]
